Oxidative phosphorylation - Streptomyces tubbatahanensis
KEGG pathway stub00190
Organism: Streptomyces tubbatahanensis (Prokaryotes > Bacteria > Actinomycetota > Streptomyces)
The steps and any description are KEGG's general ones. This genome's genes are matched to them by orthology.
Class: Metabolism > Energy metabolism

[Reactions]
* Succinate + Quinone => Fumarate + Hydroquinone. Quinone + Succinate <=> Hydroquinone + Fumarate (R02164, EC 1.3.5.1). Catalysed by succinate dehydrogenase flavoprotein subunit: MMF93_08320, sdhA (MMF93_20585), MMF93_21555; succinate dehydrogenase iron-sulfur subunit: MMF93_08325, MMF93_20580, MMF93_21550; succinate dehydrogenase cytochrome b subunit: MMF93_08315, sdhC (MMF93_20595); succinate dehydrogenase membrane anchor subunit: MMF93_20590.
* Ubiquinone + NADH + H+ => Ubiquinol + NAD+. Ubiquinone + NADH + H+ + 4 H+ <=> Ubiquinol + NAD+ + 4 H+ (R11945, EC 7.1.1.2). Catalysed by NADH-quinone oxidoreductase subunit A: MMF93_31255, MMF93_19285, MMF93_19450; NADH-quinone oxidoreductase subunit B: MMF93_19290, MMF93_19455; NADH-quinone oxidoreductase subunit C: MMF93_19295, MMF93_19460; NADH-quinone oxidoreductase subunit D: MMF93_18565, MMF93_19300; NADH-quinone oxidoreductase subunit E: nuoE (MMF93_19305); NADH-quinone oxidoreductase subunit F: nuoF (MMF93_19310); NADH-quinone oxidoreductase subunit G: MMF93_19315; NADH-quinone oxidoreductase subunit H: MMF93_31245, nuoH (MMF93_19320), MMF93_19465; NADH-quinone oxidoreductase subunit I: nuoI (MMF93_19325), MMF93_19470; NADH-quinone oxidoreductase subunit J: MMF93_31240, MMF93_19330, MMF93_19475; NADH-quinone oxidoreductase subunit K: nuoK (MMF93_19335), nuoK (MMF93_19480); NADH-quinone oxidoreductase subunit L: MMF93_31230, nuoL (MMF93_19340), MMF93_19485; NADH-quinone oxidoreductase subunit M: MMF93_31225, MMF93_19345, MMF93_19490; NADH-quinone oxidoreductase subunit N: MMF93_31220, nuoN (MMF93_19350), MMF93_19495; NAD(P)H-quinone oxidoreductase subunit 4L: MMF93_31235.

[Other genes on the map]
* MMF93_30540: NAD(P)/FAD-dependent oxidoreductase [K03885; EC 1.6.5.9]
* MMF93_13650: NAD(P)/FAD-dependent oxidoreductase [K03885; EC 1.6.5.9]
* MMF93_15630: FAD-dependent oxidoreductase [K03885; EC 1.6.5.9]
* MMF93_17120: NAD(P)/FAD-dependent oxidoreductase [K03885; EC 1.6.5.9]
* MMF93_03985: Rieske (2Fe-2S) protein [K03890; EC 7.1.1.8]
* MMF93_08885: Rieske (2Fe-2S) protein [K03890; EC 7.1.1.8]
* MMF93_03980: ubiquinol-cytochrome c reductase cytochrome b subunit [K03891; EC 7.1.1.8]
* MMF93_04545: ubiquinol-cytochrome c reductase cytochrome b subunit [K03891; EC 7.1.1.8]
* MMF93_08880: cytochrome bc complex cytochrome b subunit [K03891; EC 7.1.1.8]
* MMF93_08890: c-type cytochrome [K03889; EC 7.1.1.8]
* MMF93_07555: heme o synthase [K02257; EC 2.5.1.141]
* MMF93_08910: cytochrome c oxidase subunit 4 [K27109; EC 7.1.1.9]
* MMF93_08895: heme-copper oxidase subunit III [K02276; EC 7.1.1.9]
* ctaD (MMF93_02160): cytochrome c oxidase subunit I [K02274; EC 7.1.1.9]
* MMF93_04560: cbb3-type cytochrome c oxidase subunit I [K02274; EC 7.1.1.9]
* ctaD (MMF93_08915): cytochrome c oxidase subunit I [K02274; EC 7.1.1.9]
* MMF93_04565: cytochrome c oxidase subunit II [K02275; EC 7.1.1.9]
* coxB (MMF93_08920): cytochrome c oxidase subunit II [K02275; EC 7.1.1.9]
* MMF93_07545: COX15/CtaA family protein [K02259; EC 1.17.99.9]
* MMF93_16355: cytochrome ubiquinol oxidase subunit I [K00425; EC 7.1.1.7]
* cydB (MMF93_16350): cytochrome d ubiquinol oxidase subunit II [K00426; EC 7.1.1.7]
* atpA (MMF93_22995): F0F1 ATP synthase subunit alpha [K02111; EC 7.1.2.2, 7.2.2.1]
* atpD (MMF93_23005): F0F1 ATP synthase subunit beta [K02112; EC 7.1.2.2, 7.2.2.1]
* MMF93_23000: F0F1 ATP synthase subunit gamma [K02115]
* MMF93_22990: F0F1 ATP synthase subunit delta [K02113]
* MMF93_23010: F0F1 ATP synthase subunit epsilon [K02114]
* atpB (MMF93_22975): F0F1 ATP synthase subunit A [K02108]
* MMF93_22985: F0F1 ATP synthase subunit B [K02109]
* atpE (MMF93_22980): ATP synthase F0 subunit C [K02110]
* MMF93_18495: inorganic diphosphatase [K01507; EC 3.6.1.1]
* MMF93_15295: RNA degradosome polyphosphate kinase [K00937; EC 2.7.4.1]

[Modules complete in this genome]
* NADH:quinone oxidoreductase, prokaryotes (M00144)
* Succinate dehydrogenase, prokaryotes (M00149)
* Cytochrome bc1 complex respiratory unit (M00151)
* Cytochrome c oxidase, prokaryotes (M00155)
* F-type ATPase, prokaryotes and chloroplasts (M00157)
